Citric Acid Cycle in Bacillus patagoniensis DSM 16117
Subsystem of EMBL GEMs Bacillus patagoniensis DSM 16117, a genome-scale metabolic model of Bacillus patagoniensis DSM 16117. It holds 10 reactions and 16 genes.
The model file names no subsystems; reactions are grouped by the subsystem or pathway that their identifiers have in BiGG, VMH, KEGG or MetaCyc, so a group may be only a fragment of its pathway.

reaction | equation | compartment | EC | gene rule | PMID
Fumarase | Fumarate + H2O <=> L-Malate | cytosol | 4.2.1.2 | WP_078391323.1 | -
Malate dehydrogenase | L-Malate + NAD+ <=> H+ + NADH + Oxaloacetate | cytosol | 1.1.1.37 | WP_078391918.1 | -
Citrate synthase | Acetyl-CoA + H2O + Oxaloacetate => Citrate + CoA + H+ | cytosol | 2.3.3.3 | WP_078391920.1 or WP_078393916.1 or WP_078394990.1 | -
Aconitase | Citrate <=> Isocitrate | cytosol | 4.2.1.3 | WP_078391404.1 | -
Isocitrate dehydrogenase (NADP) | Isocitrate + NADP+ <=> 2-Oxoglutarate + CO2 + NADPH | cytosol | 1.1.1.42 | WP_078391919.1 | -
2-Oxogluterate dehydrogenase | 2-Oxoglutarate + CoA + NAD+ => CO2 + NADH + Succinyl-CoA | cytosol | 2.3.1.61 | WP_078390986.1 and WP_078390987.1 and WP_078391636.1 | -
Succinyl-CoA synthetase (ADP-forming) | ATP + CoA + Succinate <=> ADP + Phosphate + Succinyl-CoA | cytosol | 6.2.1.5 | WP_078391512.1 and WP_078391513.1 | -
Malate dehydrogenase (ubiquinone 8 as acceptor) | L-Malate + Ubiquinone-8 => Oxaloacetate + Ubiquinol-8 | cytosol | - | WP_078394506.1 | -
Malate dehydrogenase (menaquinone 8 as acceptor) | L-Malate + Menaquinone 8 => Menaquinol 8 + Oxaloacetate | cytosol | - | WP_078394506.1 | -
Succinate dehydrogenase | FADH2 + Fumarate => FAD + Succinate | cytosol | 1.3.5.1 | WP_054710493.1 and WP_078391865.1 and WP_078391866.1 | -

Genes: WP_078391404.1, WP_078390986.1, WP_078390987.1, WP_078391636.1, WP_078391920.1, WP_078393916.1, WP_078394990.1, WP_078391323.1, WP_078391919.1, WP_078391918.1, WP_078394506.1, WP_054710493.1, WP_078391865.1, WP_078391866.1, WP_078391512.1, WP_078391513.1